L-valine biosynthesis in Polarella glacialis

Class: Amino-acid biosynthesis. Proteins placed by automatic annotation (unreviewed entries).

Sub-pathway: L-valine from pyruvate
Step 3 of 4: dihydroxy-acid dehydratase (EC 4.2.1.9). Genes: PGLA1383_LOCUS50353 (A0A813H9F6)
  (2R)-2,3-dihydroxy-3-methylbutanoate = 3-methyl-2-oxobutanoate + H2O [RHEA:24809]
  (2R,3R)-2,3-dihydroxy-3-methylpentanoate = (S)-3-methyl-2-oxopentanoate + H2O [RHEA:27694]

Not placed at a step:
Other members. Genes: PGLA1383_LOCUS32897 (A0A813FP27), PGLA1383_LOCUS32396 (A0A813FR57)
